MapMan bin: Amino acid metabolism > biosynthesis > aspartate family > aspartate-derived amino acids > isoleucine
Species: Salvia bowleyana
Database: MapMan bin assignment (PLAZA 5.0)
Identifier: 4.1.2.2.8
Parent bin: Amino acid metabolism > biosynthesis > aspartate family > aspartate-derived amino acids
Child terms with annotated genes: Amino acid metabolism > biosynthesis > aspartate family > aspartate-derived amino acids > isoleucine > acetolactate synthase complex (1); Amino acid metabolism > biosynthesis > aspartate family > aspartate-derived amino acids > isoleucine > ketol-acid reductoisomerase (1); Amino acid metabolism > biosynthesis > aspartate family > aspartate-derived amino acids > isoleucine > valine/leucine/isoleucine aminotransferase (2)

Amino acid metabolism > biosynthesis > aspartate family > aspartate-derived amino acids > isoleucine > acetolactate synthase complex (1):
- SalBow3G0277

Amino acid metabolism > biosynthesis > aspartate family > aspartate-derived amino acids > isoleucine > ketol-acid reductoisomerase (1):
SalBow7G2820

Amino acid metabolism > biosynthesis > aspartate family > aspartate-derived amino acids > isoleucine > valine/leucine/isoleucine aminotransferase (2):
SalBow3G2307, SalBow7G0230
